MapMan bin: Vesicle trafficking > Golgi-ER retrograde trafficking > vesicle tethering > DSL1 tethering complex > component MAG2
Species: Phyllostachys edulis
Database: MapMan bin assignment (PLAZA 5.0)
Identifier: 22.2.3.2.1
Parent bin: Vesicle trafficking > Golgi-ER retrograde trafficking > vesicle tethering > DSL1 tethering complex

Genes assigned to this bin (3):
- PH02Gene01033
- PH02Gene06454
- PH02Gene28660
